Lipoate biosynthesis in Delftia acidovorans SPH-1

Genome GCF_000018665.1 (Betaproteobacteria); 2 of 3 orthologous groups present.

- LipA, Lipoate synthase (COG0320; EC 2.8.1.8): DACI_RS02050 (WP_012202348.1, 326 aa)
- LipB, Lipoate-protein ligase B (COG0321; EC 2.3.1.181): DACI_RS02055 (WP_012202349.1, 241 aa)
Not found in this genome: LplA (COG0095)
